Organism: Lupinus albus
Source: MapMan bin assignment (PLAZA 5.0)

Genes assigned to this bin (29):
Lalb_Chr01g0004031, Lalb_Chr01g0004081, Lalb_Chr01g0016251, Lalb_Chr03g0027021, Lalb_Chr03g0027051, Lalb_Chr03g0031371, Lalb_Chr04g0248781, Lalb_Chr05g0218811, Lalb_Chr05g0221811, Lalb_Chr05g0224561, Lalb_Chr07g0177411, Lalb_Chr07g0186531, Lalb_Chr09g0328031, Lalb_Chr10g0096731, Lalb_Chr10g0106701, Lalb_Chr12g0196261, Lalb_Chr13g0295091, Lalb_Chr13g0304051, Lalb_Chr14g0369471, Lalb_Chr15g0087321, Lalb_Chr16g0384351, Lalb_Chr16g0387111, Lalb_Chr17g0339171, Lalb_Chr17g0348281, Lalb_Chr19g0137511,
Lalb_Chr22g0353381, Lalb_Chr22g0354601, Lalb_Chr24g0398051, Lalb_Chr24g0398891

MapMan bin: Protein modification > phosphorylation > CMGC protein kinase superfamily > protein kinase (MAPK)
Identifier: 18.4.3.6
Parent bin: Protein modification > phosphorylation > CMGC protein kinase superfamily
